One subsystem of KBase model GCF_000764555.1, a genome-scale metabolic model of Candidatus Francisella endociliophora: 5 reactions and 6 genes.
The model file names no subsystems; reactions are grouped by the subsystem or pathway that their identifiers have in BiGG, VMH, KEGG or MetaCyc, so a group may be only a fragment of its pathway.

- D-fructose-1-phosphate <=> Glycerone-phosphate + D-Glyceraldehyde in the cytosol. D-Fructose 1-phosphate D-glyceraldehyde-3-phosphate-lyase (EC 4.1.2.13), encoded by QI37_RS08950.
- NADP + GDP-L-fucose <=> NADPH + H+ + GDP-4-dehydro-D-rhamnose in the cytosol. GDP-L-fucose:NADP+ 4-oxidoreductase (3,5-epimerizing) (EC 1.1.1.271), encoded by QI37_RS08555.
- D-mannose-6-phosphate <=> D-Mannose1-phosphate in the cytosol. D-Mannose 6-phosphate 1,6-phosphomutase (EC 5.4.2.8), encoded by QI37_RS08185.
- GDP + D-Mannose1-phosphate <=> Phosphate + GDP-mannose in the cytosol. GDP:D-mannose-1-phosphate guanylyltransferase (EC 2.7.7.22), encoded by QI37_RS02590 and QI37_RS04505.
- GDP-mannose => H2O + GDP-4-dehydro-D-rhamnose in the cytosol. GDP-mannose 4,6-hydro-lyase (GDP-4-dehydro-6-deoxy-D-mannose-forming) (EC 4.2.1.47), encoded by QI37_RS08550.

Subsystem: Fructose and mannose metabolism